Organism: Elaeis guineensis
Source: MapMan bin assignment (PLAZA 5.0)

Genes assigned to this bin (4):
p5.00_sc00153_p0005, p5.00_sc00103_p0124, p5.00_sc00017_p0122, p5.00_sc02804_p0001

MapMan bin: Vesicle trafficking > post-Golgi trafficking > clathrin coated vesicle (CCV) machinery > clathrin triskelion structure > light chain
Identifier: 22.3.1.1.2
Parent bin: Vesicle trafficking > post-Golgi trafficking > clathrin coated vesicle (CCV) machinery > clathrin triskelion structure
